Tetrahydrofolate biosynthesis in Idiomarina xiamenensis 10-D-4

Class: Cofactor biosynthesis. Proteins placed by automatic annotation (unreviewed entries).

Sub-pathway: 2-amino-4-hydroxy-6-hydroxymethyl-7,8-dihydropteridine diphosphate from 7,8-dihydroneopterin triphosphate
Step 3 of 4: dihydroneopterin aldolase (EC 4.1.2.25); 7,8-dihydroneopterin epimerase (EC 5.1.99.8). Genes: A10D4_07715 (K2K7T8)
  7,8-dihydroneopterin = 6-hydroxymethyl-7,8-dihydropterin + glycolaldehyde [RHEA:10540]
  7,8-dihydroneopterin = 7,8-dihydromonapterin [RHEA:45328]

Sub-pathway: 7,8-dihydrofolate from 2-amino-4-hydroxy-6-hydroxymethyl-7,8-dihydropteridine diphosphate and 4-aminobenzoate
Step 1 of 2: dihydropteroate synthase (EC 2.5.1.15). Genes: A10D4_13086 (K2J876)
  (7,8-dihydropterin-6-yl)methyl diphosphate + 4-aminobenzoate = 7,8-dihydropteroate + diphosphate [RHEA:19949]
Step 2 of 2: tetrahydrofolate synthase (EC 6.3.2.17); dihydrofolate synthase (EC 6.3.2.12). Genes: A10D4_06811 (K2JK53)
  (6S)-5,6,7,8-tetrahydrofolyl-(gamma-L-Glu)(n) + L-glutamate + ATP = (6S)-5,6,7,8-tetrahydrofolyl-(gamma-L-Glu)(n+1) + ADP + phosphate + H(+) [RHEA:10580]
  7,8-dihydropteroate + L-glutamate + ATP = 7,8-dihydrofolate + ADP + phosphate + H(+) [RHEA:23584]
  (6R)-5,10-methylenetetrahydrofolyl-(gamma-L-Glu)(n) + L-glutamate + ATP = (6R)-5,10-methylenetetrahydrofolyl-(gamma-L-Glu)(n+1) + ADP + phosphate + H(+) [RHEA:51912]
  10-formyltetrahydrofolyl-(gamma-L-Glu)(n) + L-glutamate + ATP = 10-formyltetrahydrofolyl-(gamma-L-Glu)(n+1) + ADP + phosphate + H(+) [RHEA:51904]

Sub-pathway: 5,6,7,8-tetrahydrofolate from 7,8-dihydrofolate
Step 1 of 1: dihydrofolate reductase (EC 1.5.1.3). Genes: A10D4_03060 (K2L689)
  (6S)-5,6,7,8-tetrahydrofolate + NADP(+) = 7,8-dihydrofolate + NADPH + H(+) [RHEA:15009]

Not placed at a step:
Other members. Genes: A10D4_00105 (K2JVK3), A10D4_07710 (K2KAZ9), A10D4_08899 (K2KYY6)
